One subsystem of Gut microbiome atlas model msp_0749, a genome-scale metabolic model of unclassified Sutterella (metagenomic species pangenome msp_0749): 14 reactions.
The model file names no subsystems; reactions are grouped by the subsystem or pathway that their identifiers have in BiGG, VMH, KEGG or MetaCyc, so a group may be only a fragment of its pathway.

- 2-Oxoglutarate + L-Tyrosine ⇌ L-Glutamate + p-hydroxyphenylpyruvate in the cytosol. L-Tyrosine:2-oxoglutarate aminotransferase (EC 2.6.1.1, 2.6.1.1, 2.6.1.9, 2.6.1.5, 2.6.1.57, 2.6.1.9), no gene assigned.
- O2 + p-hydroxyphenylpyruvate → CO2 + Homogentisate in the cytosol. 4-Hydroxyphenylpyruvate:oxygen oxidoreductase (EC 1.13.11.27), no gene assigned.
- H2O + 4-Hydroxybenzoyl-CoA → CoA + H+ + 4-Hydroxybenzoate in the cytosol. 4-Hydroxybenzoyl-CoA hydrolase (EC 3.1.2.23), no gene assigned.
- H+ + 3-Octaprenyl-4-hydroxybenzoate → CO2 + 2-Octaprenylphenol in the cytosol. Octaprenyl-hydroxybenzoate decarboxylase (EC 4.1.1.-), no gene assigned.
- S-Adenosyl-L-methionine + 2-Octaprenyl-6-hydroxyphenol → S-Adenosyl-homocysteine + H+ + 2-Octaprenyl-6-methoxyphenol in the cytosol. 2-octaprenyl-6-hydroxyphenol methylase (EC 2.1.1.64), no gene assigned.
- S-Adenosyl-L-methionine + 2-Octaprenyl-3-methyl-5-hydroxy-6-methoxy-1,4-benzoquinone ⇌ S-Adenosyl-homocysteine + Ubiquinone-8 in the cytosol. 3-demethylubiquinone-9 3-o-methyltransferase (EC 2.1.1.64), no gene assigned.
- S-Adenosyl-L-methionine + 3-Polyprenylcatechol ⇌ S-Adenosyl-homocysteine + 2-Polyprenyl-6-methoxyphenol in the cytosol. S-adenosyl-L-methionine:3-polyprenylcatechol 1-O-methyltransferase (EC 2.1.1.-), no gene assigned.
- S-Adenosyl-L-methionine + 2-Octaprenyl-6-methoxy-1,4-benzoquinone → S-Adenosyl-homocysteine + H+ + 2-Octaprenyl-3-methyl-6-methoxy-1,4-benzoquinone in the cytosol. rxn03397 (EC 2.1.1.-), no gene assigned.
- 1-4-Dihydroxy-2-naphthoate + Phytyl diphosphate → CO2 + PPi + H+ + Demethylphylloquinone in the cytosol. rxn04673 (EC 2.5.1.-), no gene assigned.
- S-Adenosyl-L-methionine + Demethylphylloquinone → S-Adenosyl-homocysteine + H+ + Vitamin K1 in the cytosol. rxn04674 (EC 2.1.1.-), no gene assigned.
- S-Adenosyl-L-methionine + H+ + 2dmmq7 → S-Adenosyl-homocysteine + mql7 in the cytosol. s-adenosylmethione:2-demethylmenaquinol methyltransferase (EC 2.1.1.-), no gene assigned.
- CO2 + 2-Polyprenylphenol ⇌ H+ + 4-Hydroxy-3-polyprenylbenzoate in the cytosol. rxn11642 (EC 4.1.1.-), no gene assigned.
- 2-Oxoglutarate + H+ + Isochorismate → CO2 + 2-Succinyl-5-enolpyruvyl-6-hydroxy-3-cyclohexene-1-carboxylate in the cytosol. 2-succinyl-5-enolpyruvyl-6-hydroxy-3-cyclohexene-1-carboxylate (EC 2.2.1.9), no gene assigned.
- 2-Succinyl-5-enolpyruvyl-6-hydroxy-3-cyclohexene-1-carboxylate → Pyruvate + SHCHC in the cytosol. 2-succinyl-6-hydroxy-2,4-cyclohexadiene-1-carboxylate synthase (EC 4.2.99.20), no gene assigned.

Subsystem: Ubiquinone and other terpenoid-quinone biosynthesis